# Valine, leucine and isoleucine biosynthesis - Bacillus sonorensis
KEGG pathway bson00290
Organism: Bacillus sonorensis (Prokaryotes > Bacteria > Bacilli > Bacillus)
Derived from the reference map by orthology, which does not show that the pathway is active here.
Class: Metabolism > Amino acid metabolism

## Valine/isoleucine biosynthesis, pyruvate => valine / 2-oxobutanoate => isoleucine (module M00019, complete in this genome)
Step 1: Pyruvate => (S)-2-Acetolactate. (S)-2-Acetolactate + CO2 <=> 2 Pyruvate (R00226, EC 2.2.1.6). Catalysed by acetolactate synthase I/II/III large subunit: ilvB (S101395_00546), S101395_01528; acetolactate synthase I/III small subunit: ilvH (S101395_01529).
Step 2: (S)-2-Acetolactate <=> 3-Hydroxy-3-methyl-2-oxobutanoic acid (R05071, EC 1.1.1.86). Catalysed by ketol-acid reductoisomerase: ilvC (S101395_01530).
Step 3: 3-Hydroxy-3-methyl-2-oxobutanoic acid <=> (R)-2,3-Dihydroxy-3-methylbutanoate. (R)-2,3-Dihydroxy-3-methylbutanoate + NADP+ <=> 3-Hydroxy-3-methyl-2-oxobutanoic acid + NADPH + H+ (R04440, EC 1.1.1.86). Catalysed by ketol-acid reductoisomerase: ilvC.
  Alternative to steps 2-3: (S)-2-Acetolactate => (R)-2,3-Dihydroxy-3-methylbutanoate. (R)-2,3-Dihydroxy-3-methylbutanoate + NADP+ <=> (S)-2-Acetolactate + NADPH + H+ (R04439, EC 1.1.1.86). Catalysed by ketol-acid reductoisomerase: ilvC.
Step 4: (R)-2,3-Dihydroxy-3-methylbutanoate => 3-Methyl-2-oxobutanoic acid. (R)-2,3-Dihydroxy-3-methylbutanoate <=> 3-Methyl-2-oxobutanoic acid + H2O (R04441, EC 4.2.1.9). Catalysed by dihydroxy-acid dehydratase: ilvD (S101395_02282), S101395_03539.
Step 5: 3-Methyl-2-oxobutanoic acid => L-Valine. L-Valine + 2-Oxoglutarate <=> 3-Methyl-2-oxobutanoic acid + L-Glutamate (R01214, EC 2.6.1.42). Catalysed by branched-chain amino acid aminotransferase: S101395_00305, S101395_01527.
Step 6: New starting compound: 2-Oxobutanoate => (S)-2-Aceto-2-hydroxybutanoate. Pyruvate + 2-Oxobutanoate <=> (S)-2-Aceto-2-hydroxybutanoate + CO2 (R08648, EC 2.2.1.6). Catalysed by acetolactate synthase I/II/III large subunit: ilvB, S101395_01528; acetolactate synthase I/III small subunit: ilvH.
Step 7: (S)-2-Aceto-2-hydroxybutanoate <=> (R)-3-Hydroxy-3-methyl-2-oxopentanoate (R05069, EC 1.1.1.86). Catalysed by ketol-acid reductoisomerase: ilvC.
Step 8: (R)-3-Hydroxy-3-methyl-2-oxopentanoate <=> (R)-2,3-Dihydroxy-3-methylpentanoate. (R)-2,3-Dihydroxy-3-methylpentanoate + NADP+ <=> (R)-3-Hydroxy-3-methyl-2-oxopentanoate + NADPH + H+ (R05068, EC 1.1.1.86). Catalysed by ketol-acid reductoisomerase: ilvC.
Step 9: (R)-2,3-Dihydroxy-3-methylpentanoate => (S)-3-Methyl-2-oxopentanoic acid. (R)-2,3-Dihydroxy-3-methylpentanoate <=> (S)-3-Methyl-2-oxopentanoic acid + H2O (R05070, EC 4.2.1.9). Catalysed by dihydroxy-acid dehydratase: ilvD, S101395_03539.
Step 10: (S)-3-Methyl-2-oxopentanoic acid => L-Isoleucine. L-Isoleucine + 2-Oxoglutarate <=> (S)-3-Methyl-2-oxopentanoic acid + L-Glutamate (R02199, EC 2.6.1.42). Catalysed by branched-chain amino acid aminotransferase: S101395_00305, S101395_01527.

## Leucine biosynthesis, 2-oxoisovalerate => 2-oxoisocaproate (module M00432, complete in this genome)
Step 1: 3-Methyl-2-oxobutanoic acid + Acetyl-CoA => alpha-Isopropylmalate. alpha-Isopropylmalate + CoA <=> Acetyl-CoA + 3-Methyl-2-oxobutanoic acid + H2O (R01213, EC 2.3.3.13). Catalysed by 2-isopropylmalate synthase: leuA (S101395_01531).
Step 2: alpha-Isopropylmalate <=> (2R,3S)-3-Isopropylmalate. alpha-Isopropylmalate <=> 2-Isopropylmaleate + H2O (R03968, EC 4.2.1.33). Catalysed by 3-isopropylmalate/(R)-2-methylmalate dehydratase large subunit: leuC (S101395_01533); 3-isopropylmalate/(R)-2-methylmalate dehydratase small subunit: leuD (S101395_01534). Then: (2R,3S)-3-Isopropylmalate <=> 2-Isopropylmaleate + H2O (R04001, EC 4.2.1.33). Catalysed by 3-isopropylmalate/(R)-2-methylmalate dehydratase large subunit: leuC; 3-isopropylmalate/(R)-2-methylmalate dehydratase small subunit: leuD.
Step 3: (2R,3S)-3-Isopropylmalate => 4-Methyl-2-oxopentanoate. (2R,3S)-3-Isopropylmalate + NAD+ <=> (2S)-2-Isopropyl-3-oxosuccinate + NADH + H+ (R04426, EC 1.1.1.85). Catalysed by 3-isopropylmalate dehydrogenase: leuB (S101395_01532). Then: 4-Methyl-2-oxopentanoate + CO2 <=> (2S)-2-Isopropyl-3-oxosuccinate (R01652). Non-enzymatic.

## Isoleucine biosynthesis, pyruvate => 2-oxobutanoate (module M00535, partly present)
Step 1: Pyruvate => (R)-2-Methylmalate. Reaction R07399. No gene is listed for this step.
Step 2: (R)-2-Methylmalate => 2-Methylmaleate. (R)-2-Methylmalate <=> 2-Methylmaleate + H2O (R03896, EC 4.2.1.35). Catalysed by 3-isopropylmalate/(R)-2-methylmalate dehydratase large subunit: leuC; 3-isopropylmalate/(R)-2-methylmalate dehydratase small subunit: leuD.
Step 3: 2-Methylmaleate => D-erythro-3-Methylmalate. 2-Methylmaleate + H2O <=> D-erythro-3-Methylmalate (R03898, EC 4.2.1.35). Catalysed by 3-isopropylmalate/(R)-2-methylmalate dehydratase large subunit: leuC; 3-isopropylmalate/(R)-2-methylmalate dehydratase small subunit: leuD.
Step 4: D-erythro-3-Methylmalate => 2-Oxobutanoate. 2-Oxobutanoate + CO2 + NADH + H+ <=> D-erythro-3-Methylmalate + NAD+ (R00994, EC 1.1.1.85). Catalysed by 3-isopropylmalate dehydrogenase: leuB.

## Further reactions
  L-Threonine => 2-Oxobutanoate. L-Threonine <=> 2-Oxobutanoate + Ammonia (R00996, EC 4.3.1.19). Catalysed by threonine dehydratase: ilvA (S101395_02291).
  3-Methyl-2-oxobutanoic acid <=> L-Valine. L-Valine + Pyruvate <=> 3-Methyl-2-oxobutanoic acid + L-Alanine (R01215, EC 2.6.1.66). Catalysed by valine--pyruvate aminotransferase: avtA (S101395_04950).
  3-Methyl-2-oxobutanoic acid => L-Valine. L-Valine + H2O + NAD+ <=> 3-Methyl-2-oxobutanoic acid + Ammonia + NADH + H+ (R01434, EC 1.4.1.9). Catalysed by leucine dehydrogenase: S101395_02015.
  (S)-3-Methyl-2-oxopentanoic acid => L-Isoleucine. L-Isoleucine + NAD+ + H2O <=> (S)-3-Methyl-2-oxopentanoic acid + Ammonia + NADH + H+ (R02196, EC 1.4.1.9). Catalysed by leucine dehydrogenase: S101395_02015.
  L-Leucine <=> 4-Methyl-2-oxopentanoate. L-Leucine + H2O + NAD+ <=> 4-Methyl-2-oxopentanoate + Ammonia + NADH + H+ (R01088, EC 1.4.1.9). Catalysed by leucine dehydrogenase: S101395_02015.
  L-Leucine <=> 4-Methyl-2-oxopentanoate. L-Leucine + 2-Oxoglutarate <=> 4-Methyl-2-oxopentanoate + L-Glutamate (R01090, EC 2.6.1.42). Catalysed by branched-chain amino acid aminotransferase: S101395_00305, S101395_01527.

## Modules complete in this genome
  Valine/isoleucine biosynthesis, pyruvate => valine / 2-oxobutanoate => isoleucine (M00019)
  Isoleucine biosynthesis, threonine => 2-oxobutanoate => isoleucine (M00570)
  Leucine biosynthesis, 2-oxoisovalerate => 2-oxoisocaproate (M00432)
